Gluconeogenesis in Aspergillus saccharolyticus JOP 1030-1

Class: Carbohydrate biosynthesis. Proteins placed by automatic annotation (unreviewed entries).

Member: triose-phosphate isomerase (EC 5.3.1.1). Genes: BP01DRAFT_361478 (A0A318Z610), BP01DRAFT_357104 (A0A318ZMP1)
  D-glyceraldehyde 3-phosphate = dihydroxyacetone phosphate [RHEA:18585]
Member: phosphoenolpyruvate carboxykinase (ATP) (EC 4.1.1.49). Genes: BP01DRAFT_423615 (A0A318ZKJ3)
  oxaloacetate + ATP = phosphoenolpyruvate + ADP + CO2 [RHEA:18617]
Member: pyruvate carboxylase (EC 6.4.1.1). Genes: BP01DRAFT_291283 (A0A318ZIT5)
  hydrogencarbonate + pyruvate + ATP = oxaloacetate + ADP + phosphate + H(+) [RHEA:20844]
